Terpenoid backbone biosynthesis in Paraburkholderia fungorum
Subsystem of Paraburkholderia_fungorum_MAG_05_testmultiplegenomes (TheMEMOLab/SalmonMicrobialGenomeAtlas_SMGA), a genome-scale metabolic model of Paraburkholderia fungorum. It holds 10 reactions and 8 genes.
The model file names no subsystems; reactions are grouped by the subsystem or pathway that their identifiers have in BiGG, VMH, KEGG or MetaCyc, so a group may be only a fragment of its pathway.

- CTP + 2-C-methyl-D-erythritol 4-phosphate → Diphosphate + 4-(cytidine 5'-diphospho)-2-C-methyl-D-erythritol in the cytosol. CTP 2 C Methyl D erythritol 4 phosphate cytidylyltransferase (EC 2.7.7.60), encoded by Paraburkholderia_fungorum_MAG_05__testmultiplegenomes.RAST.CDS.8105.
- ATP + 4-(cytidine 5'-diphospho)-2-C-methyl-D-erythritol → H+ + ADP + 2-phospho-4-(cytidine 5'-diphospho)-2-C-methyl-D-erythritol in the cytosol. ATP 4 Cytidine 5 diphospho 2 C methyl D erythritol 2 phosphotransferase (EC 2.7.1.148), encoded by Paraburkholderia_fungorum_MAG_05__testmultiplegenomes.RAST.CDS.8243.
- 2-phospho-4-(cytidine 5'-diphospho)-2-C-methyl-D-erythritol ⇌ CMP + 2-C-methyl-D-erythritol 2,4-cyclodiphosphate in the cytosol. 2 Phospho 4 cytidine 5 diphospho 2 C methyl D erythritol CMP lyase cyclizing (EC 4.6.1.12), encoded by Paraburkholderia_fungorum_MAG_05__testmultiplegenomes.RAST.CDS.8106.
- NADP+ + 2-C-methyl-D-erythritol 4-phosphate ⇌ H+ + NADPH + 1-deoxy-D-xylulose 5-phosphate in the cytosol. 1 Deoxy D xylulose 5 phosphate isomeroreductase (EC 1.1.1.267), encoded by Paraburkholderia_fungorum_MAG_05__testmultiplegenomes.RAST.CDS.721.
- H+ + NADPH + 1-hydroxy-2-methyl-2-(E)-butenyl 4-diphosphate → H2O + NADP+ + Isopentenyl diphosphate in the cytosol. isopentenyl diphosphate NADP plus oxidoreductase (EC 1.17.1.2), encoded by Paraburkholderia_fungorum_MAG_05__testmultiplegenomes.RAST.CDS.868 or Paraburkholderia_fungorum_MAG_05__testmultiplegenomes.RAST.CDS.5000.
- Isopentenyl diphosphate + Dimethylallyl diphosphate → H+ + Diphosphate + Geranyl diphosphate in the cytosol. GPPSYN RXN (EC 2.5.1.1), encoded by unknown gene.
- Isopentenyl diphosphate + Geranyl diphosphate → H+ + Diphosphate + Farnesyl diphosphate in the cytosol. Geranyl diphosphate isopentenyl diphosphate geranyltrans transferase (EC 2.5.1.10), encoded by Paraburkholderia_fungorum_MAG_05__testmultiplegenomes.RAST.CDS.2215.
- 5 Isopentenyl diphosphate + Farnesyl diphosphate → 5 H+ + 5 Diphosphate + All-trans-Octaprenyl diphosphate in the cytosol. 2E 6E farnesyl diphosphate isopentenyl diphosphate farnesyltranstransferase adding 5 isopentenyl units (EC 2.5.1.90), encoded by Paraburkholderia_fungorum_MAG_05__testmultiplegenomes.RAST.CDS.3427.
- 7 Isopentenyl diphosphate + Trans,trans,cis-Geranylgeranyl diphosphate → 7 H+ + 7 Diphosphate + Undecaprenyl diphosphate in the cytosol. 2E 6E farnesyl diphosphate isopentenyl diphosphate cistransferase adding 8 isopentenyl units (EC 2.5.1.31), encoded by unknown gene.
- H+ + NADH + 1-hydroxy-2-methyl-2-(E)-butenyl 4-diphosphate → H2O + NAD+ + Dimethylallyl diphosphate in the cytosol. R08210 (EC 1.17.1.2), encoded by Paraburkholderia_fungorum_MAG_05__testmultiplegenomes.RAST.CDS.5000 or Paraburkholderia_fungorum_MAG_05__testmultiplegenomes.RAST.CDS.868.

Genes: Paraburkholderia_fungorum_MAG_05__testmultiplegenomes.RAST.CDS.2215, Paraburkholderia_fungorum_MAG_05__testmultiplegenomes.RAST.CDS.8105, Paraburkholderia_fungorum_MAG_05__testmultiplegenomes.RAST.CDS.8243, Paraburkholderia_fungorum_MAG_05__testmultiplegenomes.RAST.CDS.8106, Paraburkholderia_fungorum_MAG_05__testmultiplegenomes.RAST.CDS.721, Paraburkholderia_fungorum_MAG_05__testmultiplegenomes.RAST.CDS.868, Paraburkholderia_fungorum_MAG_05__testmultiplegenomes.RAST.CDS.5000, Paraburkholderia_fungorum_MAG_05__testmultiplegenomes.RAST.CDS.3427